Ribosome - Apis cerana (Asiatic honeybee)
KEGG pathway acer03010
Organism: Apis cerana (Asiatic honeybee) (Eukaryotes > Animals > Insects > Hymenoptera)
Derived from the reference map by orthology, which does not show that the pathway is active here.
Class: Genetic Information Processing > Translation

Genes:
- mRpS2 (107995810): 28S ribosomal protein S2, mitochondrial [K02967]
- mRpS5 (107994362): 28S ribosomal protein S5, mitochondrial [K02988]
- mRpS6 (108003212): probable 28S ribosomal protein S6, mitochondrial [K02990]
- mRpS7 (107997452): 28S ribosomal protein S7, mitochondrial [K02992]
- mRpS10 (107999068): 28S ribosomal protein S10, mitochondrial [K02946]
- 108004246: uncharacterized protein LOC108004246 [K02948]
- mRpS11 (108004287): uncharacterized protein LOC108004287 [K02948]
- tko (107994607): 40S ribosomal protein S12, mitochondrial [K02950]
- mRpS14 (108003303): 28S ribosomal protein S14, mitochondrial [K02954]
- bonsai (107996381): 28S ribosomal protein S15, mitochondrial [K02956]
- mRpS16 (107995476): probable 28S ribosomal protein S16, mitochondrial [K02959]
- mRpS17 (108003199): 28S ribosomal protein S17, mitochondrial [K02961]
- mRpS18A (107997575): 39S ribosomal protein S18a, mitochondrial [K02963]
- mRpS18C (107998025): 28S ribosomal protein S18c, mitochondrial [K02963]
- mRpS21 (107998427): 28S ribosomal protein S21, mitochondrial [K02970]
- RpS2 (107996503): 40S ribosomal protein S2 [K02981]
- RpS3 (108002895): 40S ribosomal protein S3 [K02985]
- RpS3A (107998964): 40S ribosomal protein S3a [K02984]
- RpS4 (107999528): 40S ribosomal protein S4 [K02987]
- RpS5a (107998344): 40S ribosomal protein S5 [K02989]
- RpS6 (107992723): 40S ribosomal protein S6 [K02991]
- RpS7 (108000259): 40S ribosomal protein S7 [K02993]
- 108000265: 40S ribosomal protein S7-like isoform X1 [K02993]
- RpS8 (107993817): 40S ribosomal protein S8 [K02995]
- RpS9 (108004437): 40S ribosomal protein S9 [K02997]
- 107999554: 40S ribosomal protein S10 [K02947]
- RpS11 (107996607): 40S ribosomal protein S11 [K02949]
- RpS12 (107993485): 40S ribosomal protein S12 [K02951]
- RpS13 (108001344): 40S ribosomal protein S13 [K02953]
- Rps14 (108000156): 40S ribosomal protein S14a [K02955]
- RpS15 (107993648): 40S ribosomal protein S15 [K02958]
- 107998081: 40S ribosomal protein S15Aa [K02957]
- RpS16 (107997669): 40S ribosomal protein S16 [K02960]
- RpS17 (107994716): 40S ribosomal protein S17 [K02962]
- RpS18 (108004463): 40S ribosomal protein S18 [K02964]
- 107994518: 40S ribosomal protein S19 [K02966]
- RpS20 (107995332): 40S ribosomal protein S20 [K02969]
- RpS21 (107997328): 40S ribosomal protein S21 [K02971]
- RpS23 (107999106): 40S ribosomal protein S23 [K02973]
- RpS24 (107996077): 40S ribosomal protein S24 [K02974]
- RpS25 (107994314): 40S ribosomal protein S25 [K02975]
- RpS26 (107998397): 40S ribosomal protein S26 [K02976]
- RpS27 (107996706): 40S ribosomal protein S27 [K02978]
- RpS27A (108003419): ubiquitin-40S ribosomal protein S27a [K02977]
- 107999891: 40S ribosomal protein S28 [K02979]
- 108000876: 40S ribosomal protein S28 [K02979]
- RpS29 (107997594): 40S ribosomal protein S29 isoform X1 [K02980]
- sta (107995605): 40S ribosomal protein SA [K02998]
- mRpL1 (107997403): uncharacterized protein LOC107997403 isoform X1 [K02863]
- mRpL2 (107994590): 39S ribosomal protein L2, mitochondrial [K02886]
- mRpL3 (107994942): 39S ribosomal protein L3, mitochondrial [K02906]
- mRpL4 (107993989): 39S ribosomal protein L4, mitochondrial [K02926]
- mRpL12 (108002571): 39S ribosomal protein L12, mitochondrial [K02935]
- mRpL9 (107997675): 39S ribosomal protein L9, mitochondrial [K02939]
- 107996201: 39S ribosomal protein L10, mitochondrial [K02864]
- mRpL11 (107997804): 39S ribosomal protein L11, mitochondrial [K02867]
- mRpL13 (107996704): 39S ribosomal protein L13, mitochondrial [K02871]
- mRpL14 (108003007): 39S ribosomal protein L14, mitochondrial isoform X1 [K02874]
- mRpL15 (107999102): 39S ribosomal protein L15, mitochondrial [K02876]
- 107998817: 39S ribosomal protein L16, mitochondrial [K02878]
- mRpL17 (107998977): 39S ribosomal protein L17, mitochondrial [K02879]
- mRpL18 (107994977): 39S ribosomal protein L18, mitochondrial [K02881]
- mRpL19 (108002901): 39S ribosomal protein L19, mitochondrial [K02884]
- mRpL20 (108000339): 39S ribosomal protein L20, mitochondrial [K02887]
- mRpL21 (107998007): 39S ribosomal protein L21, mitochondrial [K02888]
- mRpL22 (108000384): 39S ribosomal protein L22, mitochondrial [K02890]
- mRpL23 (107992587): 39S ribosomal protein L23, mitochondrial [K02892]
- mRpL24 (108002831): probable 39S ribosomal protein L24, mitochondrial [K02895]
- mRpL27 (107994641): 39S ribosomal protein L27, mitochondrial [K02899]
- mRpL28 (107992772): 39S ribosomal protein L28, mitochondrial [K02902]
- mRpL30 (107992517): 39S ribosomal protein L30, mitochondrial [K02907]
- mRpL32 (108003948): 39S ribosomal protein L32, mitochondrial [K02911]
- mRpL33 (108001780): 39S ribosomal protein L33, mitochondrial [K02913]
- mRpL34 (108002021): 39S ribosomal protein L34, mitochondrial [K02914]
- mRpL35 (107998031): 39S ribosomal protein L35, mitochondrial [K02916]
- 107993187: uncharacterized protein LOC107993187 [K02919]
- RpL3 (108003128): 60S ribosomal protein L3 [K02925]
- RpL4 (108002323): 60S ribosomal protein L4 [K02930]
- RpL5 (108004068): 60S ribosomal protein L5 [K02932]
- RpL6 (107992720): 60S ribosomal protein L6 [K02934]
- RpL7 (108000068): 60S ribosomal protein L7 [K02937]
- RpL7A (107999723): 60S ribosomal protein L7a [K02936]
- RpL8 (108001439): 60S ribosomal protein L8 [K02938]
- RpL9 (108001827): 60S ribosomal protein L9 [K02940]
- RpL10 (108001362): 60S ribosomal protein L10 [K02866]
- RpL10Ab (107994973): 60S ribosomal protein L10a [K02865]
- RpL11 (108004506): 60S ribosomal protein L11 [K02868]
- RpL12 (108003785): 60S ribosomal protein L12 [K02870]
- RpL13 (108000679): 60S ribosomal protein L13 [K02873]
- RpL13A (108003218): 60S ribosomal protein L13a [K02872]
- RpL14 (107994709): 60S ribosomal protein L14 isoform X1 [K02875]
- RpL15 (108002082): 60S ribosomal protein L15 [K02877]
- RpL17 (108002560): 60S ribosomal protein L17 [K02880]
- RpL18 (107996776): 60S ribosomal protein L18 [K02883]
- RpL18A (108003500): 60S ribosomal protein L18a [K02882]
- RpL19 (107993334): 60S ribosomal protein L19 [K02885]
- RpL21 (108002133): 60S ribosomal protein L21 [K02889]
- 107998661: 60S ribosomal protein L22 [K02891]
- RpL23 (107995410): 60S ribosomal protein L23 [K02894]
- RpL23A (107999947): 60S ribosomal protein L23a isoform X1 [K02893]
- RpL24 (107995556): 60S ribosomal protein L24 [K02896]
- RpL24-like (108000275): probable ribosome biogenesis protein RLP24 isoform X1 [K02896]
- RpL26 (108001253): 60S ribosomal protein L26 [K02898]
- RpL27 (107998252): 60S ribosomal protein L27 [K02901]
- RpL27A (108000495): 60S ribosomal protein L27a [K02900]
- RpL28 (108001254): 60S ribosomal protein L28-like [K02903]
- 108001255: 60S ribosomal protein L28-like [K02903]
- 108000953: 60S ribosomal protein L29 [K02905]
- RpL30 (107995501): 60S ribosomal protein L30 isoform X1 [K02908]
- RpL31 (107992958): 60S ribosomal protein L31 [K02910]
- RpL32 (107997702): 60S ribosomal protein L32 [K02912]
- 107999871: 60S ribosomal protein L34 [K02915]
- RpL35 (108003398): 60S ribosomal protein L35 [K02918]
- RpL35A (107993561): 60S ribosomal protein L35a [K02917]
- RpL36 (107998994): 60S ribosomal protein L36 [K02920]
- RpL37A (107992528): 60S ribosomal protein L37a [K02921]
- RpL38 (108003272): 60S ribosomal protein L38 [K02923]
- RpL39 (108000385): 60S ribosomal protein L39 [K02924]
- RpL40 (108000824): ubiquitin-60S ribosomal protein L40 [K02927]
- RpL36A (107996134): 60S ribosomal protein L44 [K02929]
- RpLP0 (107993039): 60S acidic ribosomal protein P0 [K02941]
- RpLP1 (108003004): 60S acidic ribosomal protein P1 [K02942]
- RpLP2 (107992728): 60S acidic ribosomal protein P2 [K02943]
- 114577303: 5S ribosomal RNA [K01981]
- 114578115: 5S ribosomal RNA [K01981]
